Organism: Treponema pedis str. T A4. Proteins placed by automatic annotation (unreviewed entries).

Member: thymidylate synthase (FAD) (EC 2.1.1.148). Genes: thyX (TPE_2648, S5ZXC6)
  dUMP + (6R)-5,10-methylene-5,6,7,8-tetrahydrofolate + NADPH + H(+) = dTMP + (6S)-5,6,7,8-tetrahydrofolate + NADP(+) [RHEA:29043]

Pathway: dTTP biosynthesis (pyrimidine metabolism) in Treponema pedis str. T A4.
